Organism: Lasiodiplodia theobromae. Proteins placed by automatic annotation (unreviewed entries).

Other members. Genes: erg-1 (DBV05_g8708, A0A5N5D5M6)

Pathway: ergosterol biosynthesis (steroid metabolism) in Lasiodiplodia theobromae.
